AMP biosynthesis via salvage pathway in Trichormus variabilis SAG 1403-4b

Class: Purine metabolism. Proteins placed by automatic annotation (unreviewed entries).

Sub-pathway: AMP from ADP
Step 1 of 1: adenylate kinase (EC 2.7.4.3). Genes: adk (DSM107003_09320, A0A3S1AEB5), adk (DSM107003_29640, A0A433UPM2)
  AMP + ATP = 2 ADP [RHEA:12973]

Sub-pathway: AMP from adenine
Step 1 of 1: adenine phosphoribosyltransferase (EC 2.4.2.7). Genes: apt (DSM107003_22440, A0A3S1AAP5)
  AMP + diphosphate = 5-phospho-alpha-D-ribose 1-diphosphate + adenine [RHEA:16609]
